# OR2A4
Organism: Homo sapiens

Predicted complexes listed under this subunit:
- OR2A4, EPHX2 [hu.MAP3]
- OR2A4, EPHX2, KCTD4 [hu.MAP3]